Organism: Canis lupus familiaris
Source: Rat Genome Database Pathway Ontology annotations
Evidence codes: ISO sequence orthology

Genes annotated directly (9):
- AGRP (agouti related neuropeptide): ISO PMID:15189116
- CD40LG (CD40 ligand): ISO PMID:21817098
- LEPR (leptin receptor): ISO PMID:17229951
- MC4R (melanocortin 4 receptor): ISO PMID:15189116
- PCSK1 (proprotein convertase subtilisin/kexin type 1): ISO PMID:11874690
- POMC (proopiomelanocortin): ISO PMID:15189116
- PRLH (prolactin releasing hormone): ISO PMID:15854142
- PRLHR (prolactin releasing hormone receptor): ISO PMID:15854142
- SDC1 (syndecan 1): ISO PMID:15189116

Pathway: obesity pathway
Obesity, usually defined as 20% or more excess body weight, constitutes a major public health problem and an independent risk factor for a number of conditions such as hypertension and diabetes. Deregulation of energy homeostasis, of various metabolic and signaling pathways, genetic and environmental aspects, all can contribute to the development of an obese state.
Identifier: PW:0000540
Synonyms: obesity disease pathway
Parent terms: is a nutritional disorder pathway
